A KEGG organism pathway
Organism: Strongylocentrotus purpuratus (purple sea urchin) (Eukaryotes > Animals > other Deuterostomes > Echinoderms)
Derived from the reference map by orthology, which does not show that the pathway is active here.

## Interactions and regulation (reference wiring, genes placed by orthology)
- Key: -> activation, -| inhibition, => induced expression, =| repressed expression, --- binding, -+- dissociation, ..> indirect effect, -/- lost interaction, ... state change.
- sec31a/580162 [SEC13]/583776 [SEC13] --- sec24c/576977 [SEC23]/579127 [SEC24]; 582657 [SAR1]
- preb -> 582657 [SAR1]
- 592215 [ERO1L] -> p4hb group (p4hb, pdia4, pdia6, txndc5)
- bcap31 --- the complex of ssr1 group (ssr1, ssr3, ssr4, 115920640 [SSR2], 587726 [SSR2]) + 115919127 [SEC61A] group (115919127 [SEC61A], 576070 [SEC61A], 576727 [SEC61B], 754976 [SEC61B])
- ubxn1 group (ubxn1, ubxn4, ubxn6, 583718 [UBXN8], 115918871 [NSFL1C], 588505 [NSFL1C]) --- 575609 [VCP]/763802 [VCP]
- 115919070 [NPLOC4]/584532 [NPLOC4] --- 575609 [VCP]/763802 [VCP]; ufd1
- 105440607 [EIF2S1]/586283 [EIF2S1] -> 586579 [ATF4]
- 105442135 [ERN1]/115926694 [ERN1] -> 586069 [XBP1]
- 592507 [MAP3K5] -> map2k7
- map2k7 -> 580919 [JNK]

## Genes
- 115919127: protein transport protein Sec61 subunit alpha [K10956]
- 576070: protein transport protein Sec61 subunit alpha [K10956]
- 576727: protein transport protein Sec61 subunit beta [K09481]
- 754976: protein transport protein Sec61 subunit beta [K09481]
- 115921515: translocation protein SEC62-like [K12275]
- 580046: translocation protein SEC62 [K12275]
- 585487: translocation protein SEC62 [K12275]
- 588860: translocation protein SEC63 homolog [K09540]
- 591295: translocation protein SEC63 homolog [K09540]
- rpn1 (577281): dolichyl-diphosphooligosaccharide--protein glycosyltransferase subunit 1 [K12666]
- rpn2 (578649): dolichyl-diphosphooligosaccharide--protein glycosyltransferase subunit 2 [K12667]
- dad1 (578220): dolichyl-diphosphooligosaccharide--protein glycosyltransferase subunit dad1 [K12668]
- ddost (752704): dolichyl-diphosphooligosaccharide--protein glycosyltransferase 48 kDa subunit [K12670]
- stt3b (581211): dolichyl-diphosphooligosaccharide--protein glycosyltransferase subunit STT3B [K07151; EC 2.4.99.18]
- stt3a (752085): dolichyl-diphosphooligosaccharide--protein glycosyltransferase subunit STT3A [K07151; EC 2.4.99.18]
- 577399: tumor suppressor candidate 3 [K19478]
- ostc (583491): oligosaccharyltransferase complex subunit ostc-B [K26501]
- tmem258 (100893832): transmembrane protein 258 [K26502]
- krtcap2 (582112): keratinocyte-associated protein 2 [K28202]
- 115924219: mannosyl-oligosaccharide glucosidase-like [K01228; EC 3.2.1.106]
- mogs (591837): mannosyl-oligosaccharide glucosidase [K01228; EC 3.2.1.106]
- rrbp1 (583510): ribosome-binding protein 1 isoform X1 [K14000]
- sil1 (584943): nucleotide exchange factor SIL1 [K14001]
- 105441271: hypoxia up-regulated protein 1-like [K09486]
- 592339: hypoxia up-regulated protein 1 [K09486]
- hspa5 (584585): endoplasmic reticulum chaperone BiP [K09490; EC 5.6.1.10]
- dnajb11 (588440): dnaJ homolog subfamily B member 11 [K09517]
- dnajc1 (590295): dnaJ homolog subfamily C member 1 [K09521]
- dnajc3 (588683): LOW QUALITY PROTEIN: dnaJ homolog subfamily C member 3 [K09523]
- 115920060: dnaJ homolog subfamily C member 10-like [K09530; EC 1.8.4.-]
- 577666: dnaJ homolog subfamily C member 10 [K09530; EC 1.8.4.-]
- 115919172: endoplasmin-like [K09487]
- Gp96 (373519): heat shock protein gp96 precursor [K09487]
- ganab (584583): neutral alpha-glucosidase AB isoform X1 [K05546; EC 3.2.1.207]
- prkcsh (584203): glucosidase 2 subunit beta [K08288]
- 763794: uncharacterized protein LOC763794 isoform X2 [K08288]
- 586348: calnexin [K08054]
- pdia3 (577673): protein disulfide-isomerase A3 [K08056; EC 5.3.4.1]
- 115921826: calreticulin-like [K08057]
- calret (373207): calreticulin precursor [K08057]
- 581367: mannosyl-oligosaccharide 1,2-alpha-mannosidase IA [K01230; EC 3.2.1.113]
- 115919045: endoplasmic reticulum mannosyl-oligosaccharide 1,2-alpha-mannosidase-like [K23741; EC 3.2.1.209]
- 592701: endoplasmic reticulum mannosyl-oligosaccharide 1,2-alpha-mannosidase [K23741; EC 3.2.1.209]
- 578461: vesicular integral-membrane protein VIP36 [K10082]
- 115918285: protein ERGIC-53-like [K10080]
- 575299: protein ERGIC-53 [K10080]
- preb (580945): prolactin regulatory element-binding protein [K14003]
- 582657: GTP-binding protein SAR1b [K07953; EC 3.6.5.-]
- 580162: protein SEC13 homolog [K14004]
- 583776: protein SEC13 homolog [K14004]
- sec31a (576151): protein transport protein Sec31A isoform X1 [K14005]
- 576977: protein transport protein Sec23A [K14006]
- sec24c (578470): protein transport protein Sec24C [K14007]
- 579127: protein transport protein Sec24A isoform X1 [K14007]
- 583024: UDP-glucose:glycoprotein glucosyltransferase 1 isoform X1 [K11718; EC 2.4.1.-]
- edem1 (582545): ER degradation-enhancing alpha-mannosidase-like protein 1 [K10084]
- edem2 (100888981): ER degradation-enhancing alpha-mannosidase-like protein 2 [K10085]
- edem3 (579538): ER degradation-enhancing alpha-mannosidase-like protein 3 [K10086]
- p4hb (373305): ER calcistorin precursor [K09580; EC 5.3.4.1]
- pdia4 (586525): protein disulfide-isomerase A4 [K09582; EC 5.3.4.1]
- pdia6 (585584): protein disulfide-isomerase A6 homolog [K09584; EC 5.3.4.1]
- txndc5 (764720): thioredoxin domain-containing protein 5 [K13984; EC 5.3.4.1]
- 592215: ERO1-like protein alpha [K10950; EC 1.8.4.-]
- os9 (763347): protein OS-9 [K10088]
- erlec1 (579042): endoplasmic reticulum lectin 1 isoform X1 [K14008]
- ssr1 (579604): translocon-associated protein subunit alpha isoform X2 [K13249]
- 115920640: translocon-associated protein subunit beta-like [K13250]
- 587726: translocon-associated protein subunit beta [K13250]
- ssr3 (762974): translocon-associated protein subunit gamma [K13251]
- ssr4 (576685): translocon-associated protein subunit delta [K04571]
- bcap31 (587050): B-cell receptor-associated protein 31 [K14009]
- 594187: translocating chain-associated membrane protein 1-like 1 [K14010]
- derl1 (592785): derlin-1 [K11519]
- derl2 (581513): derlin-2 [K13989]
- ubxn1 (579681): UBX domain-containing protein 1 [K24348]
- ubxn4 (590623): UBX domain-containing protein 4 isoform X1 [K24348]
- ubxn6 (762920): UBX domain-containing protein 6 [K14011]
- 583718: UBX domain-containing protein 8 [K24351]
- 115918871: LOW QUALITY PROTEIN: NSFL1 cofactor p47-like [K14012]
- 588505: NSFL1 cofactor p47 [K14012]
- 575609: transitional endoplasmic reticulum ATPase [K13525]
- 763802: transitional endoplasmic reticulum ATPase [K13525]
- 115919070: nuclear protein localization protein 4 homolog [K14015]
- 584532: nuclear protein localization protein 4 homolog [K14015]
- ufd1 (579272): ubiquitin recognition factor in ER-associated degradation protein 1 [K14016]
- 105439191: heat shock 70 kDa protein IV-like [K03283]
- 115918146: heat shock 70 kDa protein IV-like [K03283]
- 115921031: heat shock 70 kDa protein IV-like [K03283]
- 115929149: heat shock 70 kDa protein IV-like [K03283]
- 115929188: heat shock 70 kDa protein IV-like isoform X1 [K03283]
- 115929209: heat shock 70 kDa protein IV-like [K03283]
- 115929242: heat shock 70 kDa protein IV-like [K03283]
- 115929321: heat shock 70 kDa protein IV-like [K03283]
- 115929375: heat shock 70 kDa protein IV-like [K03283]
- 574568: heat shock 70 kDa protein IV [K03283]
- 574693: heat shock 70 kDa protein IV [K03283]
- 576208: heat shock cognate 71 kDa protein [K03283]
- 576276: heat shock cognate 71 kDa protein [K03283]
- 576642: heat shock 70 kDa protein IV-like [K03283]
- 588537: heat shock 70 kDa protein IV-like [K03283]
- 588698: heat shock 70 kDa protein IV-like [K03283]
- 589653: heat shock 70 kDa protein IV-like [K03283]
- 590300: heat shock 70 kDa protein IV-like [K03283]
- 591598: heat shock 70 kDa protein IV [K03283]
- 592025: heat shock 70 kDa protein IV-like [K03283]
- 752076: heat shock 70 kDa protein IV-like [K03283]
- 578394: dnaJ homolog subfamily A member 1 [K09502]
- dnaja2 (577887): dnaJ homolog subfamily A member 2 [K09503]
- 592547: dnaJ homolog subfamily B member 12 [K09518]
- 105442427: dnaJ homolog subfamily C member 5-like [K09525]
- 105443008: dnaJ homolog subfamily C member 5B-like [K09525]
- 577697: dnaJ homolog subfamily C member 5 [K09525]
- 592925: dnaJ homolog subfamily C member 5 [K09525]
- 115922344: LOW QUALITY PROTEIN: heat shock protein HSP 90-beta-like [K04079]
- hsp110 (373300): 97 kDa heat shock protein [K09485]
- 115925366: BAG family molecular chaperone regulator 1-like isoform X1 [K09555]
- 579477: BAG family molecular chaperone regulator 1 isoform X1 [K09555]
- bag2 (590313): BAG family molecular chaperone regulator 2 [K09556]
- hspbp1 (580213): hsp70-binding protein 1 [K09562]
- 578820: alpha-crystallin B chain isoform X1 [K09542]
- yod1 (580188): ubiquitin thioesterase OTU1 [K13719; EC 3.1.2.-]
- plaa (590638): phospholipase A-2-activating protein isoform X1 [K14018]
- 115918080: UV excision repair protein RAD23 homolog A-like [K10839]
- 578143: UV excision repair protein RAD23 homolog A [K10839]
- 115918411: ubiquilin-1-like [K04523]
- 577701: ubiquilin-1 [K04523]
- ngly1 (100890545): peptide-N(4)-(N-acetyl-beta- glucosaminyl)asparagine amidase [K01456; EC 3.5.1.52]
- 105445513: ataxin-3-like isoform X1 [K11863; EC 3.4.22.-]
- 581652: ataxin-3 isoform X1 [K11863; EC 3.4.22.-]
- ube4b (580304): ubiquitin conjugation factor E4 B isoform X1 [K10597; EC 2.3.2.27]
- 105440607: eukaryotic translation initiation factor 2 subunit 1-like [K03237]
- 586283: eukaryotic translation initiation factor 2 subunit 1 [K03237]
- 586579: cyclic AMP-dependent transcription factor ATF-5 [K04374]
- 589006: cyclic AMP-dependent transcription factor ATF-6 beta isoform X1 [K09049]
- mbtps1 (100890867): membrane-bound transcription factor site-1 protease [K08653; EC 3.4.21.112]
- mbtps2 (582844): membrane-bound transcription factor site-2 protease [K07765; EC 3.4.24.85]
- 586069: LOW QUALITY PROTEIN: uncharacterized protein LOC586069 [K09027]
- 105442135: serine/threonine-protein kinase/endoribonuclease IRE1 [K08852; EC 2.7.11.1, 3.1.26.-]
- 115926694: serine/threonine-protein kinase/endoribonuclease IRE1-like [K08852; EC 2.7.11.1, 3.1.26.-]
- 592507: mitogen-activated protein kinase kinase kinase 5 isoform X1 [K04426; EC 2.7.11.25]
- map2k7 (591137): dual specificity mitogen-activated protein kinase kinase 7 isoform X2 [K04431; EC 2.7.12.2]
- 580919: stress-activated protein kinase JNK isoform X1 [K04440; EC 2.7.11.24]
- 586236: apoptosis regulator BAX [K02159]
- 115917937: bcl-2 homologous antagonist/killer-like [K14021]
- 588418: bcl-2 homologous antagonist/killer [K14021]
- marchf6 (763224): E3 ubiquitin-protein ligase MARCH6 [K10661; EC 2.3.2.27]
- ube2j1 (587822): ubiquitin-conjugating enzyme E2 J1 [K10578; EC 2.3.2.23]
- 115924558: ubiquitin-conjugating enzyme E2 J2-like [K04554; EC 2.3.2.23]
- 590010: ubiquitin-conjugating enzyme E2 J2 [K04554; EC 2.3.2.23]
- 576843: probable ubiquitin-conjugating enzyme E2 7 isoform X1 [K10575; EC 2.3.2.23]
- 754943: probable ubiquitin-conjugating enzyme E2 7 isoform X1 [K10575; EC 2.3.2.23]
- ube2g2 (585800): ubiquitin-conjugating enzyme E2 G2 [K04555; EC 2.3.2.23]
- syvn1 (579528): E3 ubiquitin-protein ligase synoviolin A [K10601; EC 2.3.2.27]
- 115926801: E3 ubiquitin-protein ligase RNF185-like [K10666; EC 2.3.2.27]
- 580235: E3 ubiquitin-protein ligase RNF185 [K10666; EC 2.3.2.27]
- selenos (753380): selenoprotein S [K14025]
- 577484: protein sel-1 homolog 1 isoform X2 [K14026]
- amfr (587600): E3 ubiquitin-protein ligase AMFR [K10636; EC 2.3.2.36]
- stub1 (575190): E3 ubiquitin-protein ligase CHIP [K09561; EC 2.3.2.27]
- 100891780: ubiquitin-conjugating enzyme E2 D2 [K06689; EC 2.3.2.23]
- 575665: ubiquitin-conjugating enzyme E2 D1 isoform X1 [K06689; EC 2.3.2.23]
- 575905: ubiquitin-conjugating enzyme E2-17 kDa [K06689; EC 2.3.2.23]
- 587016: ubiquitin-conjugating enzyme E2 2 [K06689; EC 2.3.2.23]
- 591005: LOW QUALITY PROTEIN: ubiquitin-conjugating enzyme E2 D2 [K06689; EC 2.3.2.23]
- 753487: ubiquitin-conjugating enzyme E2 2 isoform X2 [K06689; EC 2.3.2.23]
- prkn (594188): E3 ubiquitin-protein ligase parkin [K04556; EC 2.3.2.31]
- 115918507: RING-box protein 1 [K03868; EC 2.3.2.32]
- 591601: RING-box protein 1 [K03868; EC 2.3.2.32]
- cul1 (589630): cullin-1 [K03347]
- skp1 (594639): S-phase kinase-associated protein 1 [K03094]
- 100891478: F-box only protein 6 [K10100]

The pathway described above: Protein processing in endoplasmic reticulum - Strongylocentrotus purpuratus (purple sea urchin)
KEGG pathway spu04141
Class: Genetic Information Processing > Folding, sorting and degradation
